Organism: Tripterygium wilfordii
Source: MapMan bin assignment (PLAZA 5.0)

Genes assigned to this bin (7):
TWI31G1272 TWI53G0594 TWI53G1363 TWI63G0078 TWI74G0426 TWI77G0068 TWI79G1631

MapMan bin: Cytoskeleton organisation > nuclear dynamics > nuclear shape determination > lamin-like protein (CRWN)
Identifier: 20.4.3.1
Parent bin: Cytoskeleton organisation > nuclear dynamics > nuclear shape determination
